PGSC0003DMG400003561 targets
Solanum tuberosum, PlantRegMap

Method: promoter scan with the factor's binding motif, no further support

Genes with the motif in their promoter (480):
ERF1, PGSC0003DMG400000302, PGSC0003DMG400000454, PGSC0003DMG400000455, PGSC0003DMG400000740, PGSC0003DMG400000825, PGSC0003DMG400000894, PGSC0003DMG400000905, PGSC0003DMG400000935, PGSC0003DMG400000958, PGSC0003DMG400000977, PGSC0003DMG400001011, PGSC0003DMG400001111, PGSC0003DMG400001165, PGSC0003DMG400001256, PGSC0003DMG400001378, PGSC0003DMG400001446, PGSC0003DMG400001461, PGSC0003DMG400001532, PGSC0003DMG400001643, PGSC0003DMG400002016, PGSC0003DMG400002022, PGSC0003DMG400002025, PGSC0003DMG400002045, PGSC0003DMG400002132,
PGSC0003DMG400002189, PGSC0003DMG400002191, PGSC0003DMG400002435, PGSC0003DMG400002447, PGSC0003DMG400002688, PGSC0003DMG400002707, PGSC0003DMG400002715, PGSC0003DMG400002828, PGSC0003DMG400002894, PGSC0003DMG400002929, PGSC0003DMG400002967, PGSC0003DMG400003081, PGSC0003DMG400003625, PGSC0003DMG400003766, PGSC0003DMG400003816, PGSC0003DMG400004037, PGSC0003DMG400004172, PGSC0003DMG400004297, PGSC0003DMG400004711, PGSC0003DMG400004759, PGSC0003DMG400004796, PGSC0003DMG400004865, PGSC0003DMG400004893, PGSC0003DMG400005159, PGSC0003DMG400005181,
PGSC0003DMG400005273, PGSC0003DMG400005308, PGSC0003DMG400005432, PGSC0003DMG400005619, PGSC0003DMG400005791, PGSC0003DMG400005835, PGSC0003DMG400006062, PGSC0003DMG400006314, PGSC0003DMG400006466, PGSC0003DMG400006662, PGSC0003DMG400006858, PGSC0003DMG400006978, PGSC0003DMG400007018, PGSC0003DMG400007124, PGSC0003DMG400007142, PGSC0003DMG400007259, PGSC0003DMG400007307, PGSC0003DMG400007546, PGSC0003DMG400007640, PGSC0003DMG400007775, PGSC0003DMG400007856, PGSC0003DMG400007863, PGSC0003DMG400007889, PGSC0003DMG400008202, PGSC0003DMG400008271,
PGSC0003DMG400008280, PGSC0003DMG400008320, PGSC0003DMG400008335, PGSC0003DMG400008348, PGSC0003DMG400008394, PGSC0003DMG400008469, PGSC0003DMG400008628, PGSC0003DMG400008691, PGSC0003DMG400008825, PGSC0003DMG400009021, PGSC0003DMG400009061, PGSC0003DMG400009230, PGSC0003DMG400009327, PGSC0003DMG400009365, PGSC0003DMG400009609, PGSC0003DMG400009616, PGSC0003DMG400009620, PGSC0003DMG400009659, PGSC0003DMG400009884, PGSC0003DMG400009927, PGSC0003DMG400010100, PGSC0003DMG400010168, PGSC0003DMG400010172, PGSC0003DMG400010228, PGSC0003DMG400010279,
PGSC0003DMG400010300, PGSC0003DMG400010312, PGSC0003DMG400010434, PGSC0003DMG400010471, PGSC0003DMG400010474, PGSC0003DMG400010528, PGSC0003DMG400010662, PGSC0003DMG400010701, PGSC0003DMG400010713, PGSC0003DMG400010833, PGSC0003DMG400010920, PGSC0003DMG400010952, PGSC0003DMG400011080, PGSC0003DMG400011492, PGSC0003DMG400011686, PGSC0003DMG400011823, PGSC0003DMG400011912, PGSC0003DMG400011964, PGSC0003DMG400011989, PGSC0003DMG400012025, PGSC0003DMG400012164, PGSC0003DMG400012217, PGSC0003DMG400012416, PGSC0003DMG400012434, PGSC0003DMG400012511,
PGSC0003DMG400012533, PGSC0003DMG400012820, PGSC0003DMG400012888, PGSC0003DMG400012911, PGSC0003DMG400012953, PGSC0003DMG400013093, PGSC0003DMG400013376, PGSC0003DMG400013445, PGSC0003DMG400013556, PGSC0003DMG400013641, PGSC0003DMG400013763, PGSC0003DMG400013902, PGSC0003DMG400013973, PGSC0003DMG400014201, PGSC0003DMG400014296, PGSC0003DMG400014315, PGSC0003DMG400014365, PGSC0003DMG400014398, PGSC0003DMG400014519, PGSC0003DMG400014787, PGSC0003DMG400014895, PGSC0003DMG400014902, PGSC0003DMG400014961, PGSC0003DMG400015040, PGSC0003DMG400015260,
PGSC0003DMG400015303, PGSC0003DMG400015334, PGSC0003DMG400015369, PGSC0003DMG400015631, PGSC0003DMG400015653, PGSC0003DMG400015705, PGSC0003DMG400015799, PGSC0003DMG400015829, PGSC0003DMG400015831, PGSC0003DMG400015899, PGSC0003DMG400016048, PGSC0003DMG400016152, PGSC0003DMG400016201, PGSC0003DMG400016266, PGSC0003DMG400016285, PGSC0003DMG400016311, PGSC0003DMG400016458, PGSC0003DMG400016791, PGSC0003DMG400016873, PGSC0003DMG400016877, PGSC0003DMG400017004, PGSC0003DMG400017026, PGSC0003DMG400017214, PGSC0003DMG400017221, PGSC0003DMG400017230,
PGSC0003DMG400017365, PGSC0003DMG400017454, PGSC0003DMG400017469, PGSC0003DMG400017637, PGSC0003DMG400017775, PGSC0003DMG400017946, PGSC0003DMG400017990, PGSC0003DMG400018113, PGSC0003DMG400018213, PGSC0003DMG400018245, PGSC0003DMG400018351, PGSC0003DMG400018375, PGSC0003DMG400018469, PGSC0003DMG400018611, PGSC0003DMG400018674, PGSC0003DMG400018685, PGSC0003DMG400018725, PGSC0003DMG400018936, PGSC0003DMG400019191, PGSC0003DMG400019210, PGSC0003DMG400019372, PGSC0003DMG400019413, PGSC0003DMG400019544, PGSC0003DMG400019627, PGSC0003DMG400019645,
PGSC0003DMG400019787, PGSC0003DMG400019983, PGSC0003DMG400020001, PGSC0003DMG400020028, PGSC0003DMG400020057, PGSC0003DMG400020238, PGSC0003DMG400020433, PGSC0003DMG400020545, PGSC0003DMG400020628, PGSC0003DMG400020772, PGSC0003DMG400020778, PGSC0003DMG400020870, PGSC0003DMG400020974, PGSC0003DMG400021202, PGSC0003DMG400021330, PGSC0003DMG400021435, PGSC0003DMG400021445, PGSC0003DMG400021905, PGSC0003DMG400022023, PGSC0003DMG400022046, PGSC0003DMG400022062, PGSC0003DMG400022098, PGSC0003DMG400022138, PGSC0003DMG400022148, PGSC0003DMG400022207,
PGSC0003DMG400022241, PGSC0003DMG400022321, PGSC0003DMG400022346, PGSC0003DMG400022404, PGSC0003DMG400022436, PGSC0003DMG400022453, PGSC0003DMG400022610, PGSC0003DMG400022769, PGSC0003DMG400022859, PGSC0003DMG400023062, PGSC0003DMG400023148, PGSC0003DMG400023160, PGSC0003DMG400023172, PGSC0003DMG400023243, PGSC0003DMG400023411, PGSC0003DMG400023441, PGSC0003DMG400023467, PGSC0003DMG400023485, PGSC0003DMG400023515, PGSC0003DMG400023561, PGSC0003DMG400023787, PGSC0003DMG400023853, PGSC0003DMG400023905, PGSC0003DMG400024011, PGSC0003DMG400024175,
PGSC0003DMG400024241, PGSC0003DMG400024415, PGSC0003DMG400024527, PGSC0003DMG400024655, PGSC0003DMG400024909, PGSC0003DMG400024936, PGSC0003DMG400025065, PGSC0003DMG400025160, PGSC0003DMG400025196, PGSC0003DMG400025585, PGSC0003DMG400025642, PGSC0003DMG400025911, PGSC0003DMG400026049, PGSC0003DMG400026053, PGSC0003DMG400026108, PGSC0003DMG400026190, PGSC0003DMG400026252, PGSC0003DMG400026404, PGSC0003DMG400026472, PGSC0003DMG400026599, PGSC0003DMG400026644, PGSC0003DMG400026745, PGSC0003DMG400026771, PGSC0003DMG400026899, PGSC0003DMG400026944,
PGSC0003DMG400026947, PGSC0003DMG400027003, PGSC0003DMG400027020, PGSC0003DMG400027057, PGSC0003DMG400027335, PGSC0003DMG400027548, PGSC0003DMG400027549, PGSC0003DMG400027566, PGSC0003DMG400027569, PGSC0003DMG400027570, PGSC0003DMG400027679, PGSC0003DMG400027740, PGSC0003DMG400027769, PGSC0003DMG400027777, PGSC0003DMG400027892, PGSC0003DMG400028140, PGSC0003DMG400028391, PGSC0003DMG400028428, PGSC0003DMG400028485, PGSC0003DMG400028526, PGSC0003DMG400028925, PGSC0003DMG400029088, PGSC0003DMG400029106, PGSC0003DMG400029368, PGSC0003DMG400029460,
PGSC0003DMG400029475, PGSC0003DMG400029643, PGSC0003DMG400029835, PGSC0003DMG400029850, PGSC0003DMG400030198, PGSC0003DMG400030281, PGSC0003DMG400030405, PGSC0003DMG400030411, PGSC0003DMG400030613, PGSC0003DMG400030825, PGSC0003DMG400031065, PGSC0003DMG400031192, PGSC0003DMG400031211, PGSC0003DMG400031235, PGSC0003DMG400031291, PGSC0003DMG400031328, PGSC0003DMG400031526, PGSC0003DMG400031771, PGSC0003DMG400031847, PGSC0003DMG400032140, PGSC0003DMG400033583, PGSC0003DMG400034444, PGSC0003DMG400034679, PGSC0003DMG400034737, PGSC0003DMG400034838,
PGSC0003DMG400034862, PGSC0003DMG400035189, PGSC0003DMG400035256, PGSC0003DMG400035315, PGSC0003DMG400035320, PGSC0003DMG400035351, PGSC0003DMG400035373, PGSC0003DMG400035419, PGSC0003DMG400035454, PGSC0003DMG400035507, PGSC0003DMG400035674, PGSC0003DMG400035791, PGSC0003DMG400035800, PGSC0003DMG400036305, PGSC0003DMG400036471, PGSC0003DMG400036487, PGSC0003DMG400036561, PGSC0003DMG400036583, PGSC0003DMG400036650, PGSC0003DMG400036676, PGSC0003DMG400036878, PGSC0003DMG400036902, PGSC0003DMG400036958, PGSC0003DMG400037105, PGSC0003DMG400037179,
PGSC0003DMG400037194, PGSC0003DMG400037200, PGSC0003DMG400037537, PGSC0003DMG400037620, PGSC0003DMG400037659, PGSC0003DMG400037713, PGSC0003DMG400037908, PGSC0003DMG400038029, PGSC0003DMG400038041, PGSC0003DMG400038429, PGSC0003DMG400038478, PGSC0003DMG400038487, PGSC0003DMG400038493, PGSC0003DMG400038742, PGSC0003DMG400038863, PGSC0003DMG400039054, PGSC0003DMG400039215, PGSC0003DMG400039359, PGSC0003DMG400039413, PGSC0003DMG400039708, PGSC0003DMG400039763, PGSC0003DMG400039868, PGSC0003DMG400040166, PGSC0003DMG400040207, PGSC0003DMG400040284,
PGSC0003DMG400040336, PGSC0003DMG400040338, PGSC0003DMG400040470, PGSC0003DMG400040483, PGSC0003DMG400040517, PGSC0003DMG400040773, PGSC0003DMG400040856, PGSC0003DMG400040904, PGSC0003DMG400041098, PGSC0003DMG400041793, PGSC0003DMG400041870, PGSC0003DMG400042073, PGSC0003DMG400042103, PGSC0003DMG400042318, PGSC0003DMG400042390, PGSC0003DMG400042403, PGSC0003DMG400042579, PGSC0003DMG400042848, PGSC0003DMG400042864, PGSC0003DMG400042909, PGSC0003DMG400042911, PGSC0003DMG400042916, PGSC0003DMG400043032, PGSC0003DMG400043120, PGSC0003DMG400043158,
PGSC0003DMG400043279, PGSC0003DMG400043365, PGSC0003DMG400043400, PGSC0003DMG400043415, PGSC0003DMG400043543, PGSC0003DMG400043890, PGSC0003DMG400043893, PGSC0003DMG400044084, PGSC0003DMG400044177, PGSC0003DMG400044282, PGSC0003DMG400044291, PGSC0003DMG400044339, PGSC0003DMG400044350, PGSC0003DMG400044404, PGSC0003DMG400044524, PGSC0003DMG400044545, PGSC0003DMG400044627, PGSC0003DMG400044651, PGSC0003DMG400044688, PGSC0003DMG400044698, PGSC0003DMG400045017, PGSC0003DMG400045317, PGSC0003DMG400045342, PGSC0003DMG400045412, PGSC0003DMG400045421,
PGSC0003DMG400045437, PGSC0003DMG400045555, PGSC0003DMG400045645, PGSC0003DMG400045809, PGSC0003DMG400045870, PGSC0003DMG400046042, PGSC0003DMG400046164, PGSC0003DMG400046413, PGSC0003DMG400046476, PGSC0003DMG400047031, PGSC0003DMG400047032, PGSC0003DMG400047104, PGSC0003DMG400047125, PGSC0003DMG400047286, PGSC0003DMG400047334, PGSC0003DMG401000674, PGSC0003DMG401001316, PGSC0003DMG401002368, PGSC0003DMG401003592, PGSC0003DMG401008204, PGSC0003DMG401008856, PGSC0003DMG401009242, PGSC0003DMG401009485, PGSC0003DMG401012455, PGSC0003DMG401012710,
PGSC0003DMG401013892, PGSC0003DMG401016046, PGSC0003DMG401017754, PGSC0003DMG401020117, PGSC0003DMG401022197, PGSC0003DMG401025906, PGSC0003DMG401025923, PGSC0003DMG401027553, PGSC0003DMG401027917, PGSC0003DMG401028313, PGSC0003DMG401028340, PGSC0003DMG402009425, PGSC0003DMG402009541, PGSC0003DMG402010743, PGSC0003DMG402012227, PGSC0003DMG402015497, PGSC0003DMG402017236, PGSC0003DMG402022603, PGSC0003DMG402022752, PGSC0003DMG402023117, PGSC0003DMG402023851, PGSC0003DMG402025923, PGSC0003DMG402027248, PGSC0003DMG402027812, PGSC0003DMG402030227,
PGSC0003DMG403010073, PGSC0003DMG403019589, PGSC0003DMG404013254, RCR3, TK
